Path2Models BMID000000140986: Sphingolipid metabolism
Organism: Caulobacter sp. (strain K31)
5 reactions and 3 genes.
The model assigns no subsystems; reactions are grouped by the KEGG pathway of their KEGG reaction, so a group may be only a fragment of its pathway. Arrows are two-way because the pipeline did not curate directions.

- H2O + lactosyl-N-acylsphingosine ⇌ D-galactosyl-N-acylsphingosine + D-galactopyranose in the intracellular. Digalactosylceramide galactohydrolase (EC 3.2.1.22), encoded by Caul_2129.
- H2O + lactosyl-N-acylsphingosine ⇌ beta-D-glucosyl-(1<->1)-ceramide + D-galactopyranose in the intracellular. R06099 (EC 3.2.1.23), encoded by Caul_4083.
- H2O + beta-D-glucosyl-(1<->1)-ceramide ⇌ N-acylsphingosine + D-glucopyranose in the intracellular. D-Glucosyl-N-acylsphingosine glucohydrolase (EC 3.2.1.45, 3.2.1.62), encoded by Caul_2067.
- H(+) + UDP + beta-D-glucosyl-(1<->1)-ceramide ⇌ N-acylsphingosine + UDP-D-glucose(2-) in the intracellular. UDP-glucose:N-acylsphingosine D-glucosyltransferase (EC 2.4.1.80), encoded by Caul_2067.
- H(+) + UDP + lactosyl-N-acylsphingosine ⇌ beta-D-glucosyl-(1<->1)-ceramide + UDP-alpha-D-galactose in the intracellular. UDP-galactose:beta-D-glucosyl-(1<->1)-ceramide beta-1,4-galactosyltransferase (EC 2.4.1.274, 2.4.1.275), encoded by Caul_4083.

Genes: Caul_2129, Caul_4083, Caul_2067